A KEGG organism pathway
Organism: Streptomyces viridosporus (Prokaryotes > Bacteria > Actinomycetota > Streptomyces)
Genes are placed on KEGG's reference pathway by orthology. The organism may not use every step.

Genes
  CP969_25980: undecaprenyl/decaprenyl-phosphate alpha-N-acetylglucosaminyl 1-phosphate transferase [K02851; EC 2.7.8.33, 2.7.8.35]
  CP969_20835: undecaprenyl/decaprenyl-phosphate alpha-N-acetylglucosaminyl 1-phosphate transferase [K02851; EC 2.7.8.33, 2.7.8.35]

Name of this pathway: Exopolysaccharide biosynthesis - Streptomyces viridosporus
KEGG pathway svd00543
Class: Metabolism > Glycan biosynthesis and metabolism
